Terrisporobacter petrolearius DSL

Carbohydrate-active enzymes of this genome, by CAZy family (locus or protein name [GenBank protein]).
Taxonomy ID: 1460447
Lineage: cellular organisms; Bacteria; Bacillati; Bacillota; Clostridia; Peptostreptococcales; Peptostreptococcaceae; Terrisporobacter
Glycoside Hydrolases (GH) in 16 proteins; GlycosylTransferases (GT) in 40 proteins; Carbohydrate Esterases (CE) in 12 proteins; Carbohydrate-Binding Modules (CBM) in 3 proteins

GH3 (1): TPDSL_07510 (BglB) [XAM44254.1]
GH4 (2): TPDSL_13430 (LicH) [XAM44837.1]; TPDSL_27570 (MalH) [XAM46249.1]
GH13 (1): TPDSL_36130 (ApU) [XAM47099.1]
GH18 (1): TPDSL_16770 [XAM45170.1]
GH23 (2): TPDSL_11440 (MltC) [XAM44639.1]; TPDSL_33910 (SlT) [XAM46882.1]
GH25 (4): TPDSL_21890 [XAM45681.1]; TPDSL_27530 [XAM46245.1]; TPDSL_31710 [XAM46663.1]; TPDSL_05040 [XAM44008.1]
GH77 (1): TPDSL_00220 (MalQ) [XAM43587.1]
GH113 (1): TPDSL_06530 [XAM44156.1]
GH190 (2): TPDSL_38010 [XAM47286.1]; TPDSL_04680 [XAM43972.1]
GT1 (2): TPDSL_19530 (TylcV) [XAM45445.1]; TPDSL_28240 (TylN) [XAM46316.1]
GT2 (18): TPDSL_09820 (Epsh_1) [XAM44477.1]; TPDSL_06550 [XAM44158.1]; TPDSL_10470 [XAM44542.1]; TPDSL_30200 (Arnc_4) [XAM46512.1]; TPDSL_11610 [XAM44656.1]; TPDSL_09900 (Arnc_2) [XAM44485.1]; TPDSL_22430 (Epsh_2) [XAM45735.1]; TPDSL_09910 (Arnc_3) [XAM44486.1]; TPDSL_10460 (WbbD) [XAM44541.1]; TPDSL_09890 (Arnc_1) [XAM44484.1]; TPDSL_34710 [XAM46961.1]; TPDSL_35210 [XAM47011.1]; TPDSL_29600 (EpsJ) (fragment) [XAM46452.1]; TPDSL_11570 [XAM44652.1]; TPDSL_09830 (EpsE) [XAM44478.1]; TPDSL_35230 [XAM47013.1]; TPDSL_13000 [XAM44794.1]; TPDSL_12660 (TuaG) [XAM44761.1]
GT4 (6): TPDSL_10480 (PglH) [XAM44543.1]; TPDSL_09850 (Epsf_2) [XAM44480.1]; TPDSL_09870 (GtfA) [XAM44482.1]; TPDSL_09860 [XAM44481.1]; TPDSL_09810 (PglA) [XAM44476.1]; TPDSL_18370 (MshA) [XAM45329.1]
GT5 (1): TPDSL_36150 (GlgA) [XAM47101.1]
GT28 (4): TPDSL_31180 (MurG) [XAM46610.1]; TPDSL_28730 (Ugtp_3) [XAM46365.1]; TPDSL_14780 (Ugtp_2) [XAM44972.1]; TPDSL_00350 (Ugtp_1) [XAM43596.1]
GT35 (2): TPDSL_36140 (GlgP) [XAM47100.1]; TPDSL_00180 (Malp_1) [XAM43583.1]
GT51 (2): TPDSL_37180 (MtgA) [XAM47204.1]; TPDSL_12870 (MgT) [XAM44782.1]
GT119 (2): TPDSL_31190 (Ftsw_1) [XAM46611.1]; TPDSL_33630 (Ftsw_2) [XAM46854.1]
GT122 (2): TPDSL_10490 (Epsg_2) [XAM44544.1]; TPDSL_09840 (Epsg_1) [XAM44479.1]
GTnc (1): TPDSL_35270 (PseG) [XAM47017.1]
CE4 (10): TPDSL_34420 [XAM46932.1]; TPDSL_30830 [XAM46575.1]; TPDSL_28960 [XAM46388.1]; TPDSL_15110 (Pdaa_2) [XAM45005.1]; TPDSL_16720 (Pdaa_3) [XAM45165.1]; TPDSL_17210 [XAM45214.1]; TPDSL_14790 [XAM44973.1]; TPDSL_04340 (Pdaa_1) [XAM43938.1]; TPDSL_25150 [XAM46007.1]; TPDSL_04270 [XAM43931.1]
CE9 (2): TPDSL_13470 (Naga_2) [XAM44841.1]; TPDSL_05540 (Naga_1) [XAM44057.1]
CBM13 (1): TPDSL_03770 [XAM43881.1]
CBM48+GH13 (1): TPDSL_36180 (GlgB) [XAM47104.1]
CBM50 (1): TPDSL_39780 [XAM47415.1]